Organism: Saccharibacillus brassicae. Proteins placed by automatic annotation (unreviewed entries).

Member: glucuronate isomerase (EC 5.3.1.12). Genes: uxaC (FFV09_23285, A0A4Y6V3T3)
  D-glucuronate = D-fructuronate [RHEA:13049]
  aldehydo-D-galacturonate = keto-D-tagaturonate [RHEA:27702]
Member: mannonate dehydratase (EC 4.2.1.8). Genes: uxuA (FFV09_06820, A0A4Y6USF1), uxuA (FFV09_14660, A0A4Y6UZF5)
  D-mannonate = 2-dehydro-3-deoxy-D-gluconate + H2O [RHEA:20097]

Pathway: pentose and glucuronate interconversion (carbohydrate metabolism) in Saccharibacillus brassicae.
